Pathway: ABC transporters - Borreliella carolinensis
KEGG pathway bcaz02010
Organism: Borreliella carolinensis (Prokaryotes > Bacteria > Spirochaetota > Borreliella)
Projected from a reference pathway through KEGG orthologs, so not all of it need apply to this organism.
Class: Environmental Information Processing > Membrane transport

The ATP-binding cassette (ABC) transporters form one of the largest known protein families, and are widespread in bacteria, archaea, and eukaryotes. They couple ATP hydrolysis to active transport of a wide variety of substrates such as ions, sugars, lipids, sterols, peptides, proteins, and drugs. The structure of a prokaryotic ABC transporter usually consists of three components; typically two integral membrane proteins each having six transmembrane segments, two peripheral proteins that bind and hydrolyze ATP, and a periplasmic (or lipoprotein) substrate-binding protein. Many of the genes for the three components form operons as in fact observed in many bacterial and archaeal genomes. On the other hand, in a typical eukaryotic ABC transporter, the membrane spanning protein and the ATP-binding protein are fused, forming a multi-domain protein with the membrane-spanning domain (MSD) and the nucleotide-binding domain (NBD).

Interactions and regulation (reference wiring, genes placed by orthology)
Orthophosphate is linked to the complex of pstB + pstA + pstC + QIA18_01380 [pstS] (relation type not given).
Spermidine/Putrescine is linked to the complex of QIA18_03535 [potA] + QIA18_03530 [potB] + QIA18_03525 [potC] + QIA18_03520 [potD] (relation type not given).
Lipoprotein is linked to the complex of QIA18_00705 [lolD] + QIA18_00700 [lolC_E_F]/QIA18_00710 [lolC_E_F] (relation type not given).
Lipopolysaccharide is linked to the complex of lptB + QIA18_04380 [lptG] + QIA18_04375 [lptF] (relation type not given).
Betaine/Choline/L-Proline is linked to the complex of QIA18_01030 [proV] + QIA18_01025 [proW] + QIA18_01020 [proX] (relation type not given).
Oligopeptide is linked to the complex of QIA18_01955 [oppF] + QIA18_01950 [oppD] + QIA18_01945 [oppC] + QIA18_01940 [oppB] + QIA18_00130 [oppA] group (QIA18_00130 [oppA], QIA18_01925 [oppA], QIA18_01930 [oppA], QIA18_01935 [oppA], QIA18_04715 [oppA]) (relation type not given).
Adenosine/Inosine/Uridine is linked to the complex of bmpB group (bmpB, bmpA, bmpC, bmpD) + QIA18_03720 [nupC] + QIA18_03710 [nupA] + QIA18_03715 [nupB] (relation type not given).

Genes
QIA18_03520: ABC transporter substrate-binding protein [K11069]
QIA18_03525: ABC transporter permease [K11070]
QIA18_03530: ABC transporter permease [K11071]
QIA18_03535: ABC transporter ATP-binding protein [K11072; EC 7.6.2.11]
QIA18_01020: glycine betaine ABC transporter substrate-binding protein [K02002]
QIA18_01025: ABC transporter permease [K02001]
QIA18_01030: ATP-binding cassette domain-containing protein [K02000; EC 7.6.2.9]
bmpB (QIA18_02180): nucleoside ABC transporter substrate-binding protein BmpB [K07335]
bmpA (QIA18_02185): nucleoside ABC transporter substrate-binding protein BmpA [K07335]
bmpC (QIA18_02190): nucleoside ABC transporter substrate-binding protein BmpC [K07335]
bmpD (QIA18_02195): nucleoside ABC transporter substrate-binding protein BmpD [K07335]
QIA18_03715: ABC transporter permease [K23535]
QIA18_03720: ABC transporter permease [K23536]
QIA18_03710: ABC transporter ATP-binding protein [K23537]
QIA18_01380: PstS family phosphate ABC transporter substrate-binding protein [K02040]
pstC (QIA18_01385): phosphate ABC transporter permease subunit PstC [K02037]
pstA (QIA18_01390): phosphate ABC transporter permease PstA [K02038]
pstB (QIA18_01395): phosphate ABC transporter ATP-binding protein PstB [K02036; EC 7.3.2.1]
QIA18_00130: peptide ABC transporter substrate-binding protein [K15580]
QIA18_01925: peptide ABC transporter substrate-binding protein [K15580]
QIA18_01930: peptide ABC transporter substrate-binding protein [K15580]
QIA18_01935: peptide ABC transporter substrate-binding protein [K15580]
QIA18_04715: peptide ABC transporter substrate-binding protein [K15580]
QIA18_01940: ABC transporter permease [K15581]
QIA18_01945: ABC transporter permease subunit [K15582]
QIA18_01950: ABC transporter ATP-binding protein [K15583]
QIA18_01955: ATP-binding cassette domain-containing protein [K10823]
QIA18_00700: ABC transporter permease [K09808]
QIA18_00710: ABC transporter permease [K09808]
QIA18_00705: ABC transporter ATP-binding protein [K09810; EC 7.6.2.-]
QIA18_04375: LptF/LptG family permease [K07091]
QIA18_04380: LptF/LptG family permease [K11720]
lptB (QIA18_02645): LPS export ABC transporter ATP-binding protein [K06861; EC 7.5.2.5]
